Target: GPATCH2
Organism: Homo sapiens
Evidence: text mining, prediction, high-throughput screens or automatic expansion of pathway diagrams; not curated as such by hand
Identifier: Q9NW75
Protein name: G patch domain-containing protein 2

Text-mined or predicted regulation:
- Transcription factors without a cited paper, each regulates transcription of GPATCH2: AHR, HOXB13, NCOA1, NCOA2, NCOA3, ZNF217 [ReMap, DoRothEA confidence D]; CEBPA, CTCF, E2F1, EGR1, HNF4A, PRDM14, RUNX1, SOX2, SPI1, STAT1, TFAP2C, VDR [PAZAR, DoRothEA confidence D]; ESR1 [HOCOMOCO, PAZAR, DoRothEA confidence C]; FOXA1, GATA2, GATA3 [PAZAR, ReMap, DoRothEA confidence B]